Membrane Lipid Metabolism in Cellulophaga tyrosinoxydans DSM 21164
Subsystem of EMBL GEMs Cellulophaga tyrosinoxydans DSM 21164, a genome-scale metabolic model of Cellulophaga tyrosinoxydans DSM 21164. It holds 42 reactions and 21 genes.
The model file names no subsystems; reactions are grouped by the subsystem or pathway that their identifiers have in BiGG, VMH, KEGG or MetaCyc, so a group may be only a fragment of its pathway.

reaction | equation | compartment | EC | gene rule | PMID
Acetyl-CoA C-acyltransferase (decanoyl-CoA) (r) | 3-Oxododecanoyl-CoA + Coenzyme A → Acetyl-CoA + Decanoyl-CoA (n-C10:0CoA) | cytosol | 2.3.1.9 | WP_084063070.1 | -
Acetyl-CoA C-acetyltransferase | 2 Acetyl-CoA ⇌ Acetoacetyl-CoA + Coenzyme A | cytosol | 2.3.1.9 | WP_084061149.1 or WP_084063070.1 | -
3-hydroxyacyl-CoA dehydrogenase (acetoacetyl-CoA) | Acetoacetyl-CoA + H+ + Nicotinamide adenine dinucleotide - reduced ⇌ (S)-3-Hydroxybutanoyl-CoA + Nicotinamide adenine dinucleotide | cytosol | 1.1.1.35 | WP_084062023.1 | -
3-hydroxyacyl-CoA dehydratase (3-hydroxybutanoyl-CoA) | (S)-3-Hydroxybutanoyl-CoA ⇌ Crotonoyl-CoA + H2O | cytosol | 4.2.1.55 | WP_084059957.1 | -
Acyl-CoA dehydrogenase (butanoyl-CoA) | Butanoyl-CoA + Flavin adenine dinucleotide oxidized ⇌ Crotonoyl-CoA + Flavin adenine dinucleotide reduced | cytosol | 1.3.99.3 | WP_084061659.1 | -
Acetyl-CoA C-acyltransferase (butanoyl-CoA) (r) | Acetyl-CoA + Butanoyl-CoA ⇌ 3-Oxohexanoyl-CoA + Coenzyme A | cytosol | 2.3.1.9 | WP_084063070.1 | -
3-hydroxyacyl-CoA dehydrogenase (3-oxohexanoyl-CoA) | 3-Oxohexanoyl-CoA + H+ + Nicotinamide adenine dinucleotide - reduced ⇌ (S)-3-Hydroxyhexanoyl-CoA + Nicotinamide adenine dinucleotide | cytosol | 1.1.1.35 | WP_084062023.1 or WP_084063119.1 | -
3-hydroxyacyl-CoA dehydratase (3-hydroxyhexanoyl-CoA) | (S)-3-Hydroxyhexanoyl-CoA ⇌ H2O + Trans-Hex-2-enoyl-CoA | cytosol | 4.2.1.74 | WP_084059957.1 | -
Acyl-CoA dehydrogenase (hexanoyl-CoA) | Flavin adenine dinucleotide oxidized + Hexanoyl-CoA (n-C6:0CoA) ⇌ Flavin adenine dinucleotide reduced + Trans-Hex-2-enoyl-CoA | cytosol | 1.3.99.3 | WP_084061659.1 | -
Acetyl-CoA C-acyltransferase (hexanoyl-CoA) (r) | Acetyl-CoA + Hexanoyl-CoA (n-C6:0CoA) ⇌ 3-Oxooctanoyl-CoA + Coenzyme A | cytosol | 2.3.1.9 | WP_084063070.1 | -
3-hydroxyacyl-CoA dehydrogenase (3-oxooctanoyl-CoA) | 3-Oxooctanoyl-CoA + H+ + Nicotinamide adenine dinucleotide - reduced ⇌ (S)-3-Hydroxyoctanoyl-CoA + Nicotinamide adenine dinucleotide | cytosol | 1.1.1.35 | WP_084062023.1 or WP_084063119.1 | -
3-hydroxyacyl-CoA dehydratase (3-hydroxyoctanoyl-CoA) | (S)-3-Hydroxyoctanoyl-CoA ⇌ H2O + Trans-Oct-2-enoyl-CoA | cytosol | 4.2.1.74 | WP_084059957.1 | -
Acyl-CoA dehydrogenase (octanoyl-CoA) | Flavin adenine dinucleotide oxidized + Octanoyl-CoA (n-C8:0CoA) ⇌ Flavin adenine dinucleotide reduced + Trans-Oct-2-enoyl-CoA | cytosol | 1.3.99.3 | WP_084061659.1 | -
Acetyl-CoA C-acyltransferase (octanoyl-CoA) (r) | Acetyl-CoA + Octanoyl-CoA (n-C8:0CoA) ⇌ 3-Oxodecanoyl-CoA + Coenzyme A | cytosol | 2.3.1.9 | WP_084063070.1 | -
3-hydroxyacyl-CoA dehydrogenase (3-oxodecanoyl-CoA) | 3-Oxodecanoyl-CoA + H+ + Nicotinamide adenine dinucleotide - reduced ⇌ (S)-3-Hydroxydecanoyl-CoA + Nicotinamide adenine dinucleotide | cytosol | 1.1.1.35 | WP_084062023.1 or WP_084063119.1 | -
3-hydroxyacyl-CoA dehydratase (3-hydroxydecanoyl-CoA) | (S)-3-Hydroxydecanoyl-CoA ⇌ Trans-Dec-2-enoyl-CoA + H2O | cytosol | 4.2.1.74 | WP_084059957.1 | -
Acyl-CoA dehydrogenase (decanoyl-CoA) | Decanoyl-CoA (n-C10:0CoA) + Flavin adenine dinucleotide oxidized ⇌ Trans-Dec-2-enoyl-CoA + Flavin adenine dinucleotide reduced | cytosol | 1.3.99.3 | WP_084061659.1 | -
Acetyl-CoA C-acyltransferase (dodecanoyl-CoA) (r) | Acetyl-CoA + Dodecanoyl-CoA (n-C12:0CoA) ⇌ 3-Oxotetradecanoyl-CoA + Coenzyme A | cytosol | 2.3.1.9 | WP_084063070.1 | -
3-hydroxyacyl-CoA dehydrogenase (3-oxotetradecanoyl-CoA) | 3-Oxotetradecanoyl-CoA + H+ + Nicotinamide adenine dinucleotide - reduced ⇌ (S)-3-Hydroxytetradecanoyl-CoA + Nicotinamide adenine dinucleotide | cytosol | 1.1.1.35 | WP_084062023.1 or WP_084063119.1 | -
3-hydroxyacyl-CoA dehydratase (3-hydroxytetradecanoyl-CoA) | (S)-3-Hydroxytetradecanoyl-CoA ⇌ H2O + Trans-Tetradec-2-enoyl-CoA | cytosol | 4.2.1.74 | WP_084059957.1 | -
Acyl-CoA dehydrogenase (tetradecanoyl-CoA) | Flavin adenine dinucleotide oxidized + Tetradecanoyl-CoA (n-C14:0CoA) ⇌ Flavin adenine dinucleotide reduced + Trans-Tetradec-2-enoyl-CoA | cytosol | 1.3.99.3 | WP_084061659.1 | -
3-cis-2-trans-enoyl-CoA isomerase | Tetradecenoyl-CoA (n-C14:1CoA) ⇌ Trans-Tetradec-2-enoyl-CoA | cytosol | 5.3.3.8 | WP_084059957.1 | -
Acetyl-CoA C-acyltransferase (tetradecanoyl-CoA) (r) | Acetyl-CoA + Tetradecanoyl-CoA (n-C14:0CoA) ⇌ 3-Oxohexadecanoyl-CoA + Coenzyme A | cytosol | 2.3.1.9 | WP_084063070.1 | -
3-hydroxyacyl-CoA dehydrogenase (3-oxohexadecanoyl-CoA) | 3-Oxohexadecanoyl-CoA + H+ + Nicotinamide adenine dinucleotide - reduced ⇌ (S)-3-Hydroxyhexadecanoyl-CoA + Nicotinamide adenine dinucleotide | cytosol | 1.1.1.35 | WP_084062023.1 or WP_084063119.1 | -
3-hydroxyacyl-CoA dehydratase (3-hydroxyhexadecanoyl-CoA) | (S)-3-Hydroxyhexadecanoyl-CoA ⇌ H2O + Trans-Hexadec-2-enoyl-CoA | cytosol | 4.2.1.74 | WP_084059957.1 | -
Acyl-CoA dehydrogenase (hexadecanoyl-CoA) | Flavin adenine dinucleotide oxidized + Palmitoyl-CoA (n-C16:0CoA) ⇌ Flavin adenine dinucleotide reduced + Trans-Hexadec-2-enoyl-CoA | cytosol | 1.3.99.3 | WP_084061659.1 | -
3-cis-2-trans-enoyl-CoA isomerase | Hexadecenoyl-CoA (n-C16:1CoA) ⇌ Trans-Hexadec-2-enoyl-CoA | cytosol | 5.3.3.8 | WP_084059957.1 | -
Acetyl-CoA acyltransferase (hexadecanoyl-CoA), (r) | 3-Oxooctadecanoyl-CoA + Coenzyme A ⇌ Acetyl-CoA + Palmitoyl-CoA (n-C16:0CoA) | cytosol | - | - | -
Acetyl-CoA carboxylase | Acetyl-CoA + ATP + Bicarbonate → ADP + H+ + Malonyl-CoA + Phosphate | cytosol | 6.4.1.2 | WP_084059391.1 and WP_084060243.1 and WP_084060244.1 and WP_084062541.1 | -
Malonyl-CoA-ACP transacylase | Acyl carrier protein + Malonyl-CoA ⇌ Coenzyme A + Malonyl-[acyl-carrier protein] | cytosol | 2.3.1.86 | WP_084059549.1 or (WP_008269813.1 and WP_084059549.1) | -
Beta-ketoacyl-ACP synthase | Acetyl-ACP + H+ + Malonyl-[acyl-carrier protein] → Acyl carrier protein + Acetoacetyl-ACP + CO2 | cytosol | 2.3.1.86 | WP_084060242.1 or WP_084060299.1 or WP_084060419.1 or (WP_084060299.1 and WP_084061620.1) | -
Acetyl-CoA ACP transacylase | Acyl carrier protein + Acetyl-CoA ⇌ Acetyl-ACP + Coenzyme A | cytosol | 2.3.1.86 | WP_084060242.1 or WP_084060299.1 or WP_084060419.1 or WP_084061620.1 or WP_084062276.1 or (WP_008269813.1 and WP_084062276.1) | -
Beta-ketoacyl-ACP synthase (2) | Acetyl-CoA + H+ + Malonyl-[acyl-carrier protein] → Acetoacetyl-ACP + CO2 + Coenzyme A | cytosol | 2.3.1.180 | WP_084060242.1 or WP_084060299.1 or WP_084062276.1 or (WP_084060299.1 and WP_084061620.1) | -
3-hydroxy-myristoyl-ACP synthesis | Dodecanoyl-ACP (n-C12:0ACP) + 2 H+ + Malonyl-[acyl-carrier protein] + Nicotinamide adenine dinucleotide phosphate - reduced → (R)-3-Hydroxytetradecanoyl-[acyl-carrier protein] + Acyl carrier protein + CO2 + Nicotinamide adenine dinucleotide phosphate | cytosol | - | (WP_084060299.1 and WP_084060965.1) or (WP_084060299.1 and WP_084061620.1 and WP_084061853.1) or (WP_084060299.1 and WP_084061620.1 and WP_084061898.1) or (WP_084060299.1 and WP_084061620.1 and WP_084062340.1) | -
Malonyl-ACP decarboxylase | H+ + Malonyl-[acyl-carrier protein] → Acetyl-ACP + CO2 | cytosol | 4.1.1.87 | WP_084060242.1 or WP_084060299.1 | -
Acyl-CoA dehydrogenase (dodecanoyl-CoA) | Dodecanoyl-CoA (n-C12:0CoA) + Flavin adenine dinucleotide oxidized → Trans-Dodec-2-enoyl-CoA + Flavin adenine dinucleotide reduced | cytosol | 1.3.99.3 | WP_084061659.1 | -
3-hydroxyacyl-CoA dehydratase (3-hydroxydodecanoyl-CoA) | (S)-3-Hydroxydodecanoyl-CoA ⇌ Trans-Dodec-2-enoyl-CoA + H2O | cytosol | 4.2.1.74 | WP_084059957.1 | -
Acyl-CoA dehydrogenase (octadecanoyl-CoA) | Flavin adenine dinucleotide oxidized + Stearoyl-CoA (n-C18:0CoA) ⇌ Flavin adenine dinucleotide reduced + Trans-Octadec-2-enoyl-CoA | cytosol | - | WP_084061659.1 | -
3-cis-2-trans-enoyl-CoA isomerase | Octadecenoyl-CoA (n-C18:1CoA) ⇌ Trans-Octadec-2-enoyl-CoA | cytosol | 5.3.3.8 | WP_084059957.1 | -
3-hydroxyacyl-CoA dehydratase (3-hydroxyoctadecanoyl-CoA) | (S)-3-Hydroxyoctadecanoyl-CoA ⇌ H2O + Trans-Octadec-2-enoyl-CoA | cytosol | 4.2.1.134 | WP_084059957.1 | -
3-hydroxyacyl-CoA dehydrogenase (3-oxododecanoyl-CoA) | 3-Oxododecanoyl-CoA + H+ + Nicotinamide adenine dinucleotide - reduced ⇌ (S)-3-Hydroxydodecanoyl-CoA + Nicotinamide adenine dinucleotide | cytosol | 1.1.1.35 | WP_084062023.1 or WP_084063119.1 | -
3-hydroxyacyl-CoA dehydrogenase (3-oxooctadecanoyl-CoA), peroxisomal | 3-Oxooctadecanoyl-CoA + H+ + Nicotinamide adenine dinucleotide - reduced ⇌ (S)-3-Hydroxyoctadecanoyl-CoA + Nicotinamide adenine dinucleotide | cytosol | 1.1.1.35 | WP_084062023.1 | -

Genes: WP_084061149.1, WP_084063070.1, WP_084059391.1, WP_084060243.1, WP_084060244.1, WP_084062541.1, WP_084061659.1, WP_084060242.1, WP_084060299.1, WP_084060419.1, WP_084061620.1, WP_084062276.1, WP_008269813.1, WP_084059957.1, WP_084062023.1, WP_084063119.1, WP_084060965.1, WP_084061853.1, WP_084061898.1, WP_084062340.1, WP_084059549.1